Cell Envelope Biosynthesis in Donghicola eburneus DSM 29127
Subsystem of EMBL GEMs Donghicola eburneus DSM 29127, a genome-scale metabolic model of Donghicola eburneus DSM 29127. It holds 109 reactions and 57 genes.
The model file names no subsystems; reactions are grouped by the subsystem or pathway that their identifiers have in BiGG, VMH, KEGG or MetaCyc, so a group may be only a fragment of its pathway.

1. 3-oxoacyl-[acyl-carrier-protein] reductase (n-C4:0) (3OAR40), EC 1.1.1.100
   Acetoacetyl-ACP + H+ + NADPH ⇌ (3R)-3-Hydroxyacyl-[acyl-carrier protein] + NADP+  (cytosol)
   Genes: WP_072705201.1 or WP_072705823.1 or WP_072706589.1 or WP_072707495.1 or WP_072707908.1 or WP_092464866.1

2. 3-hydroxyacyl-[acyl-carrier-protein] dehydratase (n-C4:0) (3HAD40), EC 4.2.1.58
   (3R)-3-Hydroxyacyl-[acyl-carrier protein] → But-2-enoyl-[acyl-carrier protein] + H2O  (cytosol)
   Genes: WP_072705501.1 or WP_072706929.1

3. Enoyl-[acyl-carrier-protein] reductase (NADH) (n-C4:0) (EAR40x), EC 2.3.1.-
   But-2-enoyl-[acyl-carrier protein] + H+ + NADH → Butyryl-ACP (n-C4:0ACP) + NAD+  (cytosol)
   Genes: WP_072707034.1 or WP_092464920.1

4. 3-oxoacyl-[acyl-carrier-protein] synthase (n-C6:0) (3OAS60), EC 2.3.1.86
   Butyryl-ACP (n-C4:0ACP) + H+ + Malonyl-[acyl-carrier protein] → 3-Oxohexanoyl-[acyl-carrier protein] + Acyl carrier protein + CO2  (cytosol)
   Genes: WP_072705499.1 or WP_072706587.1 or WP_072706964.1 or WP_092464404.1

5. 3-oxoacyl-[acyl-carrier-protein] reductase (n-C6:0) (3OAR60), EC 2.3.1.86
   3-Oxohexanoyl-[acyl-carrier protein] + H+ + NADPH ⇌ (R)-3-Hydroxyhexanoyl-[acyl-carrier protein] + NADP+  (cytosol)
   Genes: WP_072705201.1 or WP_072705823.1 or WP_072706589.1 or WP_072707495.1 or WP_072707908.1 or WP_092464866.1

6. 3-hydroxyacyl-[acyl-carrier-protein] dehydratase (n-C6:0) (3HAD60), EC 4.2.1.59
   (R)-3-Hydroxyhexanoyl-[acyl-carrier protein] → H2O + Trans-Hex-2-enoyl-[acyl-carrier protein]  (cytosol)
   Genes: WP_072705501.1 or WP_072706929.1

7. Enoyl-[acyl-carrier-protein] reductase (NADH) (n-C6:0) (EAR60x), EC 2.3.1.-
   H+ + NADH + Trans-Hex-2-enoyl-[acyl-carrier protein] → Hexanoyl-ACP (n-C6:0ACP) + NAD+  (cytosol)
   Genes: WP_072707034.1 or WP_092464920.1

8. 3-oxoacyl-[acyl-carrier-protein] synthase (n-C8:0) (3OAS80), EC 2.3.1.86
   H+ + Hexanoyl-ACP (n-C6:0ACP) + Malonyl-[acyl-carrier protein] → 3-Oxooctanoyl-[acyl-carrier protein] + Acyl carrier protein + CO2  (cytosol)
   Genes: WP_072705499.1 or WP_072706587.1 or WP_072706964.1 or WP_092464404.1

9. 3-oxoacyl-[acyl-carrier-protein] reductase (n-C8:0) (3OAR80), EC 2.3.1.86
   3-Oxooctanoyl-[acyl-carrier protein] + H+ + NADPH ⇌ (R)-3-Hydroxyoctanoyl-[acyl-carrier protein] + NADP+  (cytosol)
   Genes: WP_072705201.1 or WP_072705823.1 or WP_072706589.1 or WP_072707495.1 or WP_072707908.1 or WP_092464866.1

10. 3-hydroxyacyl-[acyl-carrier-protein] dehydratase (n-C8:0) (3HAD80), EC 4.2.1.59
   (R)-3-Hydroxyoctanoyl-[acyl-carrier protein] → H2O + Trans-Oct-2-enoyl-[acyl-carrier protein]  (cytosol)
   Genes: WP_072705501.1 or WP_072706929.1

11. Enoyl-[acyl-carrier-protein] reductase (NADH) (n-C8:0) (EAR80x), EC 2.3.1.-
   H+ + NADH + Trans-Oct-2-enoyl-[acyl-carrier protein] → NAD+ + Octanoyl-ACP (n-C8:0ACP)  (cytosol)
   Genes: WP_072707034.1 or WP_092464920.1

12. 3-oxoacyl-[acyl-carrier-protein] synthase (n-C10:0) (3OAS100), EC 2.3.1.86
   H+ + Malonyl-[acyl-carrier protein] + Octanoyl-ACP (n-C8:0ACP) → 3-Oxodecanoyl-[acyl-carrier protein] + Acyl carrier protein + CO2  (cytosol)
   Genes: WP_072705499.1 or WP_072706587.1 or WP_072706964.1 or WP_092464404.1

13. 3-oxoacyl-[acyl-carrier-protein] reductase (n-C10:0) (3OAR100), EC 2.3.1.86
   3-Oxodecanoyl-[acyl-carrier protein] + H+ + NADPH ⇌ (R)-3-Hydroxydecanoyl-[acyl-carrier protein] + NADP+  (cytosol)
   Genes: WP_072705201.1 or WP_072705823.1 or WP_072706589.1 or WP_072707495.1 or WP_072707908.1 or WP_092464866.1

14. 3-hydroxyacyl-[acyl-carrier-protein] dehydratase (n-C10:0) (3HAD100), EC 4.2.1.59
   (R)-3-Hydroxydecanoyl-[acyl-carrier protein] → H2O + Trans-Dec-2-enoyl-[acyl-carrier protein]  (cytosol)
   Genes: WP_072705501.1 or WP_072706929.1

15. Enoyl-[acyl-carrier-protein] reductase (NADH) (n-C10:0) (EAR100x), EC 2.3.1.-
   H+ + NADH + Trans-Dec-2-enoyl-[acyl-carrier protein] → Decanoyl-ACP (n-C10:0ACP) + NAD+  (cytosol)
   Genes: WP_072707034.1 or WP_092464920.1

16. 3-oxoacyl-[acyl-carrier-protein] synthase (n-C12:0) (3OAS120), EC 2.3.1.86
   Decanoyl-ACP (n-C10:0ACP) + H+ + Malonyl-[acyl-carrier protein] → 3-Oxododecanoyl-[acyl-carrier protein] + Acyl carrier protein + CO2  (cytosol)
   Genes: WP_072705499.1 or WP_072706587.1 or WP_072706964.1 or WP_092464404.1

17. 3-oxoacyl-[acyl-carrier-protein] reductase (n-C12:0) (3OAR120), EC 2.3.1.86
   3-Oxododecanoyl-[acyl-carrier protein] + H+ + NADPH ⇌ (R)-3-Hydroxydodecanoyl-[acyl-carrier protein] + NADP+  (cytosol)
   Genes: WP_072705201.1 or WP_072705823.1 or WP_072706589.1 or WP_072707495.1 or WP_072707908.1 or WP_092464866.1

18. 3-hydroxyacyl-[acyl-carrier-protein] dehydratase (n-C12:0) (3HAD120), EC 4.2.1.59
   (R)-3-Hydroxydodecanoyl-[acyl-carrier protein] → H2O + Trans-Dodec-2-enoyl-[acyl-carrier protein]  (cytosol)
   Genes: WP_072705501.1 or WP_072706929.1

19. Enoyl-[acyl-carrier-protein] reductase (NADH) (n-C12:0) (EAR120x), EC 2.3.1.-
   H+ + NADH + Trans-Dodec-2-enoyl-[acyl-carrier protein] → Dodecanoyl-ACP (n-C12:0ACP) + NAD+  (cytosol)
   Genes: WP_072707034.1 or WP_092464920.1

20. 3-oxoacyl-[acyl-carrier-protein] synthase (n-C14:0) (3OAS140), EC 2.3.1.86
   Dodecanoyl-ACP (n-C12:0ACP) + H+ + Malonyl-[acyl-carrier protein] → 3-Oxotetradecanoyl-[acyl-carrier protein] + Acyl carrier protein + CO2  (cytosol)
   Genes: WP_072705499.1 or WP_072706587.1 or WP_072706964.1 or WP_092464404.1

21. 3-oxoacyl-[acyl-carrier-protein] reductase (n-C14:0) (3OAR140), EC 2.3.1.86
   3-Oxotetradecanoyl-[acyl-carrier protein] + H+ + NADPH ⇌ (R)-3-Hydroxytetradecanoyl-[acyl-carrier protein] + NADP+  (cytosol)
   Genes: WP_072705201.1 or WP_072705823.1 or WP_072706589.1 or WP_072707495.1 or WP_072707908.1 or WP_092464866.1

22. 3-hydroxyacyl-[acyl-carrier-protein] dehydratase (n-C14:0) (3HAD140), EC 4.2.1.59
   (R)-3-Hydroxytetradecanoyl-[acyl-carrier protein] → H2O + Trans-Tetradec-2-enoyl-[acyl-carrier protein]  (cytosol)
   Genes: WP_072705501.1 or WP_072706929.1

23. Enoyl-[acyl-carrier-protein] reductase (NADH) (n-C14:0) (EAR140x), EC 2.3.1.-
   H+ + NADH + Trans-Tetradec-2-enoyl-[acyl-carrier protein] → Myristoyl-ACP (n-C14:0ACP) + NAD+  (cytosol)
   Genes: WP_072707034.1 or WP_092464920.1

24. 3-oxoacyl-[acyl-carrier-protein] synthase (n-C16:0) (3OAS160), EC 2.3.1.86
   H+ + Malonyl-[acyl-carrier protein] + Myristoyl-ACP (n-C14:0ACP) → 3-Oxohexadecanoyl-[acyl-carrier protein] + Acyl carrier protein + CO2  (cytosol)
   Genes: WP_072705499.1 or WP_072706587.1 or WP_072706964.1 or WP_092464404.1

25. 3-oxoacyl-[acyl-carrier-protein] reductase (n-C16:0) (3OAR160), EC 2.3.1.86
   3-Oxohexadecanoyl-[acyl-carrier protein] + H+ + NADPH ⇌ R-3-hydroxypalmitoyl-[acyl-carrier protein] + NADP+  (cytosol)
   Genes: WP_072705201.1 or WP_072705823.1 or WP_072706589.1 or WP_072707495.1 or WP_072707908.1 or WP_092464866.1

26. 3-hydroxyacyl-[acyl-carrier-protein] dehydratase (n-C16:0) (3HAD160), EC 4.2.1.59
   R-3-hydroxypalmitoyl-[acyl-carrier protein] → H2O + Trans-Hexadec-2-enoyl-[acyl-carrier protein]  (cytosol)
   Genes: WP_072705501.1 or WP_072706929.1

27. Enoyl-[acyl-carrier-protein] reductase (NADH) (n-C16:0) (EAR160x), EC 1.3.1.9
   H+ + NADH + Trans-Hexadec-2-enoyl-[acyl-carrier protein] → NAD+ + Palmitoyl-ACP (n-C16:0ACP)  (cytosol)
   Genes: WP_072707034.1 or WP_092464920.1

28. 3-oxoacyl-[acyl-carrier-protein] synthase (n-C18:0) (3OAS180), EC 2.3.1.41
   H+ + Malonyl-[acyl-carrier protein] + Palmitoyl-ACP (n-C16:0ACP) → 3-Oxooctadecanoyl-[acyl-carrier protein] + Acyl carrier protein + CO2  (cytosol)
   Genes: WP_072705499.1 or WP_072706587.1 or WP_072706964.1 or WP_092464404.1

29. 3-oxoacyl-[acyl-carrier-protein] reductase (n-C18:0) (3OAR180), EC 1.1.1.100
   3-Oxooctadecanoyl-[acyl-carrier protein] + H+ + NADPH ⇌ (R)-3-Hydroxyoctadecanoyl-[acyl-carrier protein] + NADP+  (cytosol)
   Genes: WP_072705201.1 or WP_072705823.1 or WP_072706589.1 or WP_072707495.1 or WP_072707908.1 or WP_092464866.1

30. 3-hydroxyacyl-[acyl-carrier-protein] dehydratase (n-C18:0) (3HAD180), EC 4.2.1.61
   (R)-3-Hydroxyoctadecanoyl-[acyl-carrier protein] → H2O + Trans-octadec-2-enoyl-[acyl-carrier protein]  (cytosol)
   Genes: WP_072705501.1 or WP_072706929.1

31. Enoyl-[acyl-carrier-protein] reductase (NADH) (n-C18:0) (EAR180x), EC 1.3.1.9
   H+ + NADH + Trans-octadec-2-enoyl-[acyl-carrier protein] → NAD+ + Octadecanoyl-ACP (n-C18:0ACP)  (cytosol)
   Genes: WP_072707034.1 or WP_092464920.1

32. Enoyl-[acyl-carrier-protein] reductase (NADPH) (n-C18:0) (EAR180y), EC 1.3.1.10
   H+ + NADPH + Trans-octadec-2-enoyl-[acyl-carrier protein] → NADP+ + Octadecanoyl-ACP (n-C18:0ACP)  (cytosol)
   Genes: WP_072705497.1 or WP_072707034.1

33. Acyl-[acyl-carrier-protein] synthetase  (n-C18:0) (AACPS6), EC 6.2.1.20
   Acyl carrier protein + ATP + Octadecanoate (n-C18:0) → AMP + Octadecanoyl-ACP (n-C18:0ACP) + Diphosphate  (cytosol)

34. Enoyl-[acyl-carrier-protein] reductase (NADPH) (n-C16:0) (EAR160y), EC 1.3.1.10
   H+ + NADPH + Trans-Hexadec-2-enoyl-[acyl-carrier protein] → NADP+ + Palmitoyl-ACP (n-C16:0ACP)  (cytosol)
   Genes: WP_072705497.1 or WP_072707034.1

35. Enoyl-[acyl-carrier-protein] reductase (NADPH) (n-C14:0) (EAR140y), EC 2.3.1.86
   H+ + NADPH + Trans-Tetradec-2-enoyl-[acyl-carrier protein] → Myristoyl-ACP (n-C14:0ACP) + NADP+  (cytosol)
   Genes: WP_072705497.1 or WP_072707034.1

36. Enoyl-[acyl-carrier-protein] reductase (NADPH) (n-C12:0) (EAR120y), EC 2.3.1.86
   H+ + NADPH + Trans-Dodec-2-enoyl-[acyl-carrier protein] → Dodecanoyl-ACP (n-C12:0ACP) + NADP+  (cytosol)
   Genes: WP_072705497.1 or WP_072707034.1

37. Enoyl-[acyl-carrier-protein] reductase (NADPH) (n-C10:0) (EAR100y), EC 2.3.1.86
   H+ + NADPH + Trans-Dec-2-enoyl-[acyl-carrier protein] → Decanoyl-ACP (n-C10:0ACP) + NADP+  (cytosol)
   Genes: WP_072705497.1 or WP_072707034.1

38. Trans-2-decenoyl-ACP isomerase (T2DECAI)
   Trans-Dec-2-enoyl-[acyl-carrier protein] ⇌ Cis-dec-3-enoyl-[acyl-carrier protein] (n-C10:1)  (cytosol)
   Genes: WP_072705501.1 or WP_072706929.1

39. 3-oxoacyl-[acyl-carrier-protein] synthase (n-C12:1) (3OAS121), EC 2.3.1.41
   Cis-dec-3-enoyl-[acyl-carrier protein] (n-C10:1) + H+ + Malonyl-[acyl-carrier protein] → 3-oxo-cis-dodec-5-enoyl-[acyl-carrier protein] + Acyl carrier protein + CO2  (cytosol)
   Genes: WP_072705499.1 or WP_072706587.1 or WP_072706964.1 or WP_092464404.1

40. 3-oxoacyl-[acyl-carrier-protein] reductase (n-C12:1) (3OAR121), EC 1.1.1.100
   3-oxo-cis-dodec-5-enoyl-[acyl-carrier protein] + H+ + NADPH → (R)-3-hydroxy-cis-dodec-5-enoyl-[acyl-carrier protein] + NADP+  (cytosol)
   Genes: WP_072705201.1 or WP_072705823.1 or WP_072706589.1 or WP_072707495.1 or WP_072707908.1 or WP_092464866.1

41. 3-hydroxyacyl-[acyl-carrier-protein] dehydratase (n-C12:1) (3HAD121), EC 4.2.1.61
   (R)-3-hydroxy-cis-dodec-5-enoyl-[acyl-carrier protein] → H2O + Trans-3-cis-5-dodecenoyl-[acyl-carrier protein]  (cytosol)
   Genes: WP_072705501.1 or WP_072706929.1

42. Enoyl-[acyl-carrier-protein] reductase (NADH) (n-C12:1) (EAR121x), EC 1.3.1.9
   H+ + NADH + Trans-3-cis-5-dodecenoyl-[acyl-carrier protein] → Cis-dodec-5-enoyl-[acyl-carrier protein] (n-C12:1) + NAD+  (cytosol)
   Genes: WP_072707034.1 or WP_092464920.1

43. 3-oxoacyl-[acyl-carrier-protein] synthase (n-C14:1) (3OAS141), EC 2.3.1.41
   Cis-dodec-5-enoyl-[acyl-carrier protein] (n-C12:1) + H+ + Malonyl-[acyl-carrier protein] → 3-oxo-cis-myristol-7-eoyl-[acyl-carrier protein] + Acyl carrier protein + CO2  (cytosol)
   Genes: WP_072705499.1 or WP_072706587.1 or WP_072706964.1 or WP_092464404.1

44. 3-oxoacyl-[acyl-carrier-protein] reductase (n-C14:1) (3OAR141), EC 1.1.1.100
   3-oxo-cis-myristol-7-eoyl-[acyl-carrier protein] + H+ + NADPH → (R)-3-hydroxy-cis-myristol-7-eoyl-[acyl-carrier protein] + NADP+  (cytosol)
   Genes: WP_072705201.1 or WP_072705823.1 or WP_072706589.1 or WP_072707495.1 or WP_072707908.1 or WP_092464866.1

45. 3-hydroxyacyl-[acyl-carrier-protein] dehydratase (n-C14:1) (3HAD141), EC 4.2.1.61
   (R)-3-hydroxy-cis-myristol-7-eoyl-[acyl-carrier protein] → H2O + Trans-3-cis-7-myristoleoyl-[acyl-carrier protein]  (cytosol)
   Genes: WP_072705501.1 or WP_072706929.1

46. Enoyl-[acyl-carrier-protein] reductase (NADH) (n-C14:1) (EAR141x), EC 1.3.1.9
   H+ + NADH + Trans-3-cis-7-myristoleoyl-[acyl-carrier protein] → NAD+ + Cis-tetradec-7-enoyl-[acyl-carrier protein] (n-C14:1)  (cytosol)
   Genes: WP_072707034.1 or WP_092464920.1

47. 3-oxoacyl-[acyl-carrier-protein] synthase (n-C16:1) (3OAS161), EC 2.3.1.41
   H+ + Malonyl-[acyl-carrier protein] + Cis-tetradec-7-enoyl-[acyl-carrier protein] (n-C14:1) → 3-oxo-cis-palm-9-eoyl-[acyl-carrier protein] + Acyl carrier protein + CO2  (cytosol)
   Genes: WP_072705499.1 or WP_072706587.1 or WP_072706964.1 or WP_092464404.1

48. 3-oxoacyl-[acyl-carrier-protein] reductase (n-C16:1) (3OAR161), EC 1.1.1.100
   3-oxo-cis-palm-9-eoyl-[acyl-carrier protein] + H+ + NADPH → (R)-3-hydroxy-cis-palm-9-eoyl-[acyl-carrier protein] + NADP+  (cytosol)
   Genes: WP_072705201.1 or WP_072705823.1 or WP_072706589.1 or WP_072707495.1 or WP_072707908.1 or WP_092464866.1

49. 3-hydroxyacyl-[acyl-carrier-protein] dehydratase (n-C16:1) (3HAD161), EC 4.2.1.61
   (R)-3-hydroxy-cis-palm-9-eoyl-[acyl-carrier protein] → H2O + Trans-3-cis-9-palmitoleoyl-[acyl-carrier protein]  (cytosol)
   Genes: WP_072705501.1 or WP_072706929.1

50. Enoyl-[acyl-carrier-protein] reductase (NADH) (n-C16:1) (EAR161x), EC 1.3.1.9
   H+ + NADH + Trans-3-cis-9-palmitoleoyl-[acyl-carrier protein] → Cis-hexadec-9-enoyl-[acyl-carrier protein] (n-C16:1) + NAD+  (cytosol)
   Genes: WP_072707034.1 or WP_092464920.1

51. 3-oxoacyl-[acyl-carrier-protein] synthase (n-C18:1) (3OAS181), EC 2.3.1.179
   H+ + Cis-hexadec-9-enoyl-[acyl-carrier protein] (n-C16:1) + Malonyl-[acyl-carrier protein] → 3-oxo-cis-vacc-11-enoyl-[acyl-carrier protein] + Acyl carrier protein + CO2  (cytosol)
   Genes: WP_072705499.1 or WP_072706587.1 or WP_072706964.1 or WP_092464404.1

52. 3-oxoacyl-[acyl-carrier-protein] reductase (n-C18:1) (3OAR181), EC 1.1.1.100
   3-oxo-cis-vacc-11-enoyl-[acyl-carrier protein] + H+ + NADPH → (R)-3-hydroxy-cis-vacc-11-enoyl-[acyl-carrier protein] + NADP+  (cytosol)
   Genes: WP_072705201.1 or WP_072705823.1 or WP_072706589.1 or WP_072707495.1 or WP_072707908.1 or WP_092464866.1

53. 3-hydroxyacyl-[acyl-carrier-protein] dehydratase (n-C18:1) (3HAD181), EC 4.2.1.61
   (R)-3-hydroxy-cis-vacc-11-enoyl-[acyl-carrier protein] → H2O + Trans-3-cis-11-vacceoyl-[acyl-carrier protein]  (cytosol)
   Genes: WP_072705501.1 or WP_072706929.1

54. Enoyl-[acyl-carrier-protein] reductase (NADH) (n-C18:1) (EAR181x), EC 1.3.1.9
   H+ + NADH + Trans-3-cis-11-vacceoyl-[acyl-carrier protein] → NAD+ + Cis-octadec-11-enoyl-[acyl-carrier protein] (n-C18:1)  (cytosol)
   Genes: WP_072707034.1 or WP_092464920.1

55. Enoyl-[acyl-carrier-protein] reductase (NADPH) (n-C18:1) (EAR181y), EC 1.3.1.10
   H+ + NADPH + Trans-3-cis-11-vacceoyl-[acyl-carrier protein] → NADP+ + Cis-octadec-11-enoyl-[acyl-carrier protein] (n-C18:1)  (cytosol)
   Genes: WP_072705497.1 or WP_072707034.1

56. Enoyl-[acyl-carrier-protein] reductase (NADPH) (n-C16:1) (EAR161y), EC 1.3.1.10
   H+ + NADPH + Trans-3-cis-9-palmitoleoyl-[acyl-carrier protein] → Cis-hexadec-9-enoyl-[acyl-carrier protein] (n-C16:1) + NADP+  (cytosol)
   Genes: WP_072705497.1 or WP_072707034.1

57. Enoyl-[acyl-carrier-protein] reductase (NADPH) (n-C14:1) (EAR141y), EC 1.3.1.10
   H+ + NADPH + Trans-3-cis-7-myristoleoyl-[acyl-carrier protein] → NADP+ + Cis-tetradec-7-enoyl-[acyl-carrier protein] (n-C14:1)  (cytosol)
   Genes: WP_072705497.1 or WP_072707034.1

58. Enoyl-[acyl-carrier-protein] reductase (NADPH) (n-C12:1) (EAR121y), EC 1.3.1.10
   H+ + NADPH + Trans-3-cis-5-dodecenoyl-[acyl-carrier protein] → Cis-dodec-5-enoyl-[acyl-carrier protein] (n-C12:1) + NADP+  (cytosol)
   Genes: WP_072705497.1 or WP_072707034.1

59. Enoyl-[acyl-carrier-protein] reductase (NADPH) (n-C8:0) (EAR80y), EC 2.3.1.86
   H+ + NADPH + Trans-Oct-2-enoyl-[acyl-carrier protein] → NADP+ + Octanoyl-ACP (n-C8:0ACP)  (cytosol)
   Genes: WP_072705497.1 or WP_072707034.1

60. Enoyl-[acyl-carrier-protein] reductase (NADPH) (n-C6:0) (EAR60y), EC 2.3.1.86
   H+ + NADPH + Trans-Hex-2-enoyl-[acyl-carrier protein] → Hexanoyl-ACP (n-C6:0ACP) + NADP+  (cytosol)
   Genes: WP_072705497.1 or WP_072707034.1

61. Enoyl-[acyl-carrier-protein] reductase (NADPH) (n-C4:0) (EAR40y), EC 2.3.1.86
   But-2-enoyl-[acyl-carrier protein] + H+ + NADPH → Butyryl-ACP (n-C4:0ACP) + NADP+  (cytosol)
   Genes: WP_072705497.1 or WP_072707034.1

62. D-alanine-D-alanine ligase (reversible) (ALAALAr), EC 6.3.2.4
   2 D-Alanine + ATP ⇌ ADP + D-Alanyl-D-alanine + H+ + Phosphate  (cytosol)
   Genes: WP_072707183.1

63. UDP-N-acetylmuramoyl-L-alanyl-D-glutamyl-meso-2,6-diaminopimeloyl-D-alanyl-D-alanine synthetase (UGMDDS), EC 6.3.2.10
   D-Alanyl-D-alanine + ATP + UDP-N-acetylmuramoyl-L-alanyl-D-gamma-glutamyl-meso-2,6-diaminopimelate → ADP + H+ + Phosphate + UDP-N-acetylmuramoyl-L-alanyl-D-glutamyl-meso-2,6-diaminopimeloyl-D-alanyl-D-alanine  (cytosol)
   Genes: WP_072705875.1

64. Phospho-N-acetylmuramoyl-pentapeptide-transferase (meso-2,6-diaminopimelate) (PAPPT3), EC 2.7.8.13
   Undecaprenyl phosphate + UDP-N-acetylmuramoyl-L-alanyl-D-glutamyl-meso-2,6-diaminopimeloyl-D-alanyl-D-alanine → Undecaprenyl-diphospho-N-acetylmuramoyl-L-alanyl-D-glutamyl-meso-2,6-diaminopimeloyl-D-alanyl-D-alanine + UMP  (cytosol)
   Genes: WP_072705876.1

65. UDP-N-acetylglucosamine-N-acetylmuramyl-(pentapeptide)pyrophosphoryl-undecaprenol N-acetylglucosamine transferase (UAGPT3), EC 2.4.1.227
   UDP-N-acetyl-D-glucosamine + Undecaprenyl-diphospho-N-acetylmuramoyl-L-alanyl-D-glutamyl-meso-2,6-diaminopimeloyl-D-alanyl-D-alanine → H+ + Undecaprenyl-diphospho-N-acetylmuramoyl-(N-acetylglucosamine)-L-ala-D-glu-meso-2,6-diaminopimeloyl-D-ala-D-ala + UDP  (cytosol)
   Genes: WP_072707191.1

66. Ethanolamine ammonia-lyase (ETHAAL), EC 4.3.1.7
   Ethanolamine → Acetaldehyde + Ammonium  (cytosol)
   Genes: WP_092464708.1 and WP_092464710.1

67. Fatty-acid-CoA ligase (decanoate transport via vectoral Co-A coupling) (FACOAL100t2pp)
   ATP [cytosol] + CoA [cytosol] + Decanoate (n-C10:0) [periplasm] + H+ [periplasm] → AMP [cytosol] + Decanoyl-CoA (n-C10:0CoA) [cytosol] + H+ [cytosol] + Diphosphate [cytosol]
   Genes: WP_072705198.1 or WP_092464726.1 or WP_092465163.1

68. Fatty-acid-CoA ligase (dodecanoate transport via vectoral Co-A coupling) (FACOAL120t2pp)
   ATP [cytosol] + CoA [cytosol] + Dodecanoate (n-C12:0) [periplasm] + H+ [periplasm] → AMP [cytosol] + Dodecanoyl-CoA (n-C12:0CoA) [cytosol] + H+ [cytosol] + Diphosphate [cytosol]
   Genes: WP_072705198.1 or WP_092464726.1 or WP_092465163.1

69. Fatty-acid-CoA ligase (tetradecanoate transport via vectoral Co-A coupling) (FACOAL140t2pp)
   ATP [cytosol] + CoA [cytosol] + H+ [periplasm] + Tetradecanoate (n-C14:0) [periplasm] → AMP [cytosol] + H+ [cytosol] + Diphosphate [cytosol] + Tetradecanoyl-CoA (n-C14:0CoA) [cytosol]
   Genes: WP_072705198.1 or WP_092464726.1 or WP_092465163.1

70. Fatty-acid-CoA thioesterase (tetradecanoate) (FACOAE140), EC 3.1.2.2
   H2O + Tetradecanoyl-CoA (n-C14:0CoA) → CoA + H+ + Tetradecanoate (n-C14:0)  (cytosol)
   Genes: WP_072706216.1

71. Fatty-acid-CoA ligase (tetradecenoate transport via vectoral Co-A coupling) (FACOAL141t2pp)
   ATP [cytosol] + CoA [cytosol] + H+ [periplasm] + Tetradecenoate (n-C14:1) [periplasm] → AMP [cytosol] + H+ [cytosol] + Diphosphate [cytosol] + Tetradecenoyl-CoA (n-C14:1CoA) [cytosol]
   Genes: WP_092464726.1 or WP_092465163.1

72. Fatty-acid-CoA ligase (hexadecanoate transport via vectoral Co-A coupling) (FACOAL160t2pp)
   ATP [cytosol] + CoA [cytosol] + H+ [periplasm] + Hexadecanoate (n-C16:0) [periplasm] → AMP [cytosol] + H+ [cytosol] + Palmitoyl-CoA (n-C16:0CoA) [cytosol] + Diphosphate [cytosol]
   Genes: WP_072705198.1 or WP_092464726.1 or WP_092465163.1

73. Fatty-acid-CoA thioesterase (hexadecanoate) (FACOAE160), EC 3.1.2.22
   H2O + Palmitoyl-CoA (n-C16:0CoA) → CoA + H+ + Hexadecanoate (n-C16:0)  (cytosol)
   Genes: WP_072706216.1

74. Fatty-acid-CoA ligase (hexadecenoate transport via vectoral Co-A coupling) (FACOAL161t2pp)
   ATP [cytosol] + CoA [cytosol] + H+ [periplasm] + Hexadecenoate (n-C16:1) [periplasm] → AMP [cytosol] + H+ [cytosol] + Hexadecenoyl-CoA (n-C16:1CoA) [cytosol] + Diphosphate [cytosol]
   Genes: WP_092464726.1 or WP_092465163.1

75. Fatty-acid-CoA thioesterase (hexadecenoate) (FACOAE161)
   H2O + Hexadecenoyl-CoA (n-C16:1CoA) → CoA + H+ + Hexadecenoate (n-C16:1)  (cytosol)
   Genes: WP_072706216.1

76. Fatty-acid-CoA ligase (octadecanoate transport via vectoral Co-A coupling) (FACOAL180t2pp)
   ATP [cytosol] + CoA [cytosol] + H+ [periplasm] + Octadecanoate (n-C18:0) [periplasm] → AMP [cytosol] + H+ [cytosol] + Diphosphate [cytosol] + Stearoyl-CoA (n-C18:0CoA) [cytosol]
   Genes: WP_092464726.1 or WP_092465163.1

77. Fatty-acid-CoA ligase (octadecenoate transport via vectoral Co-A coupling) (FACOAL181t2pp)
   ATP [cytosol] + CoA [cytosol] + H+ [periplasm] + Octadecenoate (n-C18:1) [periplasm] → AMP [cytosol] + H+ [cytosol] + Octadecenoyl-CoA (n-C18:1CoA) [cytosol] + Diphosphate [cytosol]
   Genes: WP_092464726.1 or WP_092465163.1

78. Fatty-acid-CoA ligase (hexanoate transport via vectoral Co-A coupling) (FACOAL60t2pp)
   ATP [cytosol] + CoA [cytosol] + H+ [periplasm] + Hexanoate (n-C6:0) [periplasm] → AMP [cytosol] + H+ [cytosol] + Hexanoyl-CoA (n-C6:0CoA) [cytosol] + Diphosphate [cytosol]
   Genes: WP_072705198.1 or WP_092464726.1 or WP_092465163.1

79. Fatty-acid-CoA ligase (octanoate transport via vectoral Co-A coupling) (FACOAL80t2pp)
   ATP [cytosol] + CoA [cytosol] + H+ [periplasm] + Octanoate (n-C8:0) [periplasm] → AMP [cytosol] + H+ [cytosol] + Octanoyl-CoA (n-C8:0CoA) [cytosol] + Diphosphate [cytosol]
   Genes: WP_072705198.1 or WP_092464726.1 or WP_092465163.1

80. Glucosamine-1-phosphate N-acetyltransferase (G1PACT), EC 2.3.1.157
   Acetyl-CoA + D-Glucosamine 1-phosphate → N-Acetyl-D-glucosamine 1-phosphate + CoA + H+  (cytosol)
   Genes: WP_072706537.1 or WP_072708957.1 or WP_092465012.1 or WP_092465517.1

81. UDP-N-acetylglucosamine diphosphorylase (UAGDP), EC 2.7.7.23
   N-Acetyl-D-glucosamine 1-phosphate + H+ + UTP → Diphosphate + UDP-N-acetyl-D-glucosamine  (cytosol)
   Genes: WP_072706537.1 or WP_072708957.1 or WP_092465012.1 or WP_092465517.1

82. UDP-N-acetylglucosamine 1-carboxyvinyltransferase (UAGCVT), EC 2.5.1.7
   Phosphoenolpyruvate + UDP-N-acetyl-D-glucosamine → Phosphate + UDP-N-acetyl-3-O-(1-carboxyvinyl)-D-glucosamine  (cytosol)
   Genes: WP_072705204.1

83. UDP-N-acetylenolpyruvoylglucosamine reductase (UAPGR), EC 1.3.1.98
   H+ + NADPH + UDP-N-acetyl-3-O-(1-carboxyvinyl)-D-glucosamine → NADP+ + UDP-N-acetylmuramate  (cytosol)
   Genes: WP_072707185.1

84. UDP-N-acetylmuramoyl-L-alanine synthetase (UAMAS), EC 6.3.2.8
   L-Alanine + ATP + UDP-N-acetylmuramate → ADP + H+ + Phosphate + UDP-N-acetylmuramoyl-L-alanine  (cytosol)
   Genes: WP_072707189.1

85. UDP-N-acetylmuramoyl-L-alanyl-D-glutamate synthetase (UAMAGS), EC 6.3.2.9
   ATP + D-Glutamate + UDP-N-acetylmuramoyl-L-alanine → ADP + H+ + Phosphate + UDP-N-acetylmuramoyl-L-alanyl-D-glutamate  (cytosol)
   Genes: WP_072705904.1

86. UDP-N-acetylmuramoyl-L-alanyl-D-glutamyl-meso-2,6-diaminopimelate synthetase (UAAGDS), EC 6.3.2.13
   Meso-2,6-Diaminoheptanedioate + ATP + UDP-N-acetylmuramoyl-L-alanyl-D-glutamate → ADP + H+ + Phosphate + UDP-N-acetylmuramoyl-L-alanyl-D-gamma-glutamyl-meso-2,6-diaminopimelate  (cytosol)
   Genes: WP_072705874.1

87. Alpha-D-glucose cytidylyltransferase (G1PCTYT), EC 2.7.7.33
   CTP + D-Glucose 1-phosphate + H+ ⇌ Diphosphate + CDP-glucose  (cytosol)

88. CDP glucose 4 6 dehydratase (CDPGLC46DH), EC 4.2.1.45
   CDP-glucose → H2O + CDP-4-dehydro-6-deoxy-D-glucose  (cytosol)

89. CDP 4 dehydro 6 deoxyglucose reductase (CDP4D6DGLCRx)
   H+ + NADH + CDP-4-dehydro-6-deoxy-D-glucose → H2O + NAD+ + CDP-4-dehydro-3-6-dideoxy-D-glucose  (cytosol)

90. CDP abequose synthase (CDPABEQS)
   H+ + NADH + CDP-4-dehydro-3-6-dideoxy-D-glucose → NAD+ + CDP-abequose  (cytosol)

91. Glucose-1-phosphate thymidylyltransferase (G1PTT), EC 2.7.7.24
   DTTP + D-Glucose 1-phosphate + H+ → DTDPglucose + Diphosphate  (cytosol)
   Genes: WP_092465039.1 or WP_092465440.1

92. DTDPglucose 4,6-dehydratase (TDPGDH), EC 4.2.1.46
   DTDPglucose → DTDP-4-dehydro-6-deoxy-D-glucose + H2O  (cytosol)
   Genes: WP_072702534.1 or WP_072707079.1 or WP_092464567.1 or WP_092465041.1

93. DTDP-4-dehydrorhamnose 3,5-epimerase (TDPDRE), EC 5.1.3.13
   DTDP-4-dehydro-6-deoxy-D-glucose → DTDP-4-dehydro-6-deoxy-L-mannose  (cytosol)
   Genes: WP_092465042.1 or WP_092465443.1

94. DTDP-4-dehydrorhamnose reductase (TDPDRR), EC 1.1.1.133
   DTDP-4-dehydro-6-deoxy-L-mannose + H+ + NADPH → DTDP-L-rhamnose + NADP+  (cytosol)
   Genes: WP_092464565.1 or WP_092465040.1 or WP_092465441.1

95. UTP-glucose-1-phosphate uridylyltransferase (irreversible) (GALUi), EC 2.7.7.9
   D-Glucose 1-phosphate + H+ + UTP → Diphosphate + UDPglucose  (cytosol)
   Genes: WP_072708709.1

96. UDPglucose 6-dehydrogenase (UDPGD), EC 1.1.1.22
   H2O + 2 NAD+ + UDPglucose → 3 H+ + 2 NADH + UDP-D-glucuronate  (cytosol)
   Genes: WP_092464573.1

97. Glutamine-fructose-6-phosphate transaminase (GF6PTA), EC 2.6.1.16
   D-Fructose 6-phosphate + L-Glutamine → D-Glucosamine 6-phosphate + L-Glutamate  (cytosol)
   Genes: WP_092465011.1 or WP_092465516.1

98. Phosphoglucosamine mutase (PGAMT), EC 5.4.2.10
   D-Glucosamine 1-phosphate ⇌ D-Glucosamine 6-phosphate  (cytosol)
   Genes: WP_072706850.1

99. Glutamate racemase (GLUR), EC 5.1.1.3
   D-Glutamate ⇌ L-Glutamate  (cytosol)
   Genes: WP_072707058.1

100. Mannose-1-phosphate guanylyltransferase (GDP) (MAN1PT2), EC 2.7.7.22
   GDP + H+ + D-Mannose 1-phosphate → GDP-D-mannose + Phosphate  (cytosol)
   Genes: WP_092464624.1

101. Murein D,D-carboxypeptidase (murein5px4p) (periplasm) (MDDCP1ex), EC 3.4.16.4
   H2O + Two disacharide linked murein units, pentapeptide crosslinked tetrapeptide (A2pm->D-ala) (middle of chain) → D-Alanine + Two disacharide linked murein units, tetrapeptide corsslinked tetrapeptide (A2pm->D-ala) (middle of chain)  (extracellular space)
   Genes: WP_072708526.1

102. Murein D,D-carboxypeptidase (murein5px4px4p) (periplasm) (MDDCP2ex), EC 3.4.16.4
   H2O + Three disacharide linked murein units (pentapeptide crosslinked tetrapeptide (A2pm->D-ala) tetrapeptide corsslinked tetrapeptide (A2pm->D-ala)) (middle of chain) → D-Alanine + Three disacharide linked murein units (tetrapeptide crosslinked tetrapeptide (A2pm->D-ala) & tetrapeptide corsslinked tetrapeptide (A2pm->D-ala)) (middle of chain)  (extracellular space)
   Genes: WP_072708526.1

103. Murein D,D-carboxypeptidase (murein5p5p) (periplasm) (MDDCP3ex), EC 3.4.16.4
   H2O + Two linked disacharide pentapeptide murein units (uncrosslinked, middle of chain) → D-Alanine + Two linked disacharide pentapeptide and tetrapeptide murein units (uncrosslinked, middle of chain)  (extracellular space)
   Genes: WP_072708526.1

104. Murein D,D-carboxypeptidase (murein5p4p) (periplasm) (MDDCP4ex), EC 3.4.16.4
   H2O + Two linked disacharide pentapeptide and tetrapeptide murein units (uncrosslinked, middle of chain) → D-Alanine + Two linked disacharide tetrapeptide murein units (uncrosslinked, middle of chain)  (extracellular space)
   Genes: WP_072708526.1

105. Murein D,D-carboxypeptidase (murein5p3p) (periplasm) (MDDCP5ex), EC 3.4.16.4
   H2O + Two linked disacharide pentapeptide and tripeptide murein units (uncrosslinked, middle of chain) → D-Alanine + Two linked disacharide tetrapeptide and tripeptide murein units (uncrosslinked, middle of chain)  (extracellular space)
   Genes: WP_072708526.1

106. Myo-inositol 1-phosphatase (MI1PP), EC 3.1.3.25
   H2O + 1D-myo-Inositol 1-phosphate → Myo-Inositol + Phosphate  (cytosol)
   Genes: WP_072705583.1 or WP_072708488.1 or WP_072709879.1

107. O-antigen Acetyl-Transferase (OACT)
   Acetyl-CoA + Undecaprenyl diphosphate galactose-rhamnose-mannose-abequose → CoA + Undecaprenyl diphosphate galactose-rhamnose-mannose-abequose-acetyl  (cytosol)

108. Undecaprenyl-diphosphatase (UDCPDP)
   H2O + Undecaprenyl diphosphate → H+ + Phosphate + Undecaprenyl phosphate  (cytosol)
   Genes: WP_072708675.1

109. Undecaprenyl-diphosphatase (periplasm) (UDCPDPex)
   H2O + Undecaprenyl diphosphate → H+ + Phosphate + Undecaprenyl phosphate  (extracellular space)
   Genes: WP_072708675.1